Organism: Marinithermus hydrothermalis DSM 14884, genome GCF_000195335.1 (Deinococcota); 4 of 8 orthologous groups of one pathway present.

- MET3, Sulfate adenylyltransferase small subunit (COG2046; EC 2.7.7.4): MARKY_RS09205 (WP_052297176.1, 401 aa), MARKY_RS09365 (WP_013704642.1, 382 aa)
- CysH, Phosphoadenylyl sulfate (PAPS) reductase (COG0175; EC 1.8.4.8): MARKY_RS09380 (WP_013704645.1, 227 aa)
- CysI, Sulfite reductase beta subunit (hemoprotein) (COG0155; EC 1.8.1.2): MARKY_RS09395 (WP_052297217.1, 558 aa)
- CysK, Cysteine synthase (COG0031; EC 2.5.1.47): MARKY_RS03225 (WP_013703435.1, 308 aa), MARKY_RS03245 (WP_013703439.1, 304 aa)
Not found in this genome: CysN (COG2895), CysC (COG0529), CysJ (COG0369), CysE (COG1045)

Pathway or system: Cysteine biosynthesis.
